A KEGG organism pathway
Organism: Roseburia intestinalis XB6B4 (Prokaryotes > Bacteria > Clostridia > Roseburia)
Projected from a reference pathway through KEGG orthologs, so not all of it need apply to this organism.

## Reaction sequence 1
1) L-Serine <=> O-Acetyl-L-serine. L-Serine + Acetyl-CoA <=> O-Acetyl-L-serine + CoA (R00586, EC 2.3.1.30). Catalysed by serine O-acetyltransferase: RO1_22440.
2) O-Acetyl-L-serine + Hydrogen sulfide => L-Cysteine. O-Acetyl-L-serine + Hydrogen sulfide <=> L-Cysteine + Acetate (R00897, EC 2.5.1.47). Catalysed by cysteine synthase: RO1_42310.

## Reaction sequence 2 (genes listed for only part of it)
1) L-Aspartate => 4-Phospho-L-aspartate. Reaction R00480. No gene is listed for this step.
2) 4-Phospho-L-aspartate => L-Aspartate 4-semialdehyde. L-Aspartate 4-semialdehyde + Orthophosphate + NADP+ <=> 4-Phospho-L-aspartate + NADPH + H+ (R02291, EC 1.2.1.11). Catalysed by aspartate-semialdehyde dehydrogenase: RO1_12980.
3) L-Aspartate 4-semialdehyde <=> L-Homoserine. L-Homoserine + NAD+ <=> L-Aspartate 4-semialdehyde + NADH + H+ (R01773, EC 1.1.1.3). Catalysed by homoserine dehydrogenase: RO1_16460. Alternatively: L-Homoserine + NADP+ <=> L-Aspartate 4-semialdehyde + NADPH + H+ (R01775, EC 1.1.1.3). Catalysed by homoserine dehydrogenase: RO1_16460.
4) L-Homoserine <=> O-Succinyl-L-homoserine. Reaction R01777. No gene is listed for this step.
5) O-Succinyl-L-homoserine => L-Cystathionine. O-Succinyl-L-homoserine + L-Cysteine <=> L-Cystathionine + Succinate (R03260, EC 2.5.1.48). Catalysed by cystathionine gamma-synthase: RO1_07660.
6) From the product of step 3: L-Homoserine => O-Phospho-L-homoserine. Reaction R01771. No gene is listed for this step.
7) O-Phospho-L-homoserine => L-Cystathionine. Reaction R13363. No gene is listed for this step.
8) L-Cystathionine => L-Homocysteine. L-Cystathionine + H2O <=> L-Homocysteine + Ammonia + Pyruvate (R01286, EC 4.4.1.13). Catalysed by cysteine-S-conjugate beta-lyase: RO1_12720, RO1_40000.
9) L-Homocysteine => L-Methionine. 5-Methyltetrahydrofolate + L-Homocysteine <=> Tetrahydrofolate + L-Methionine (R00946, EC 2.1.1.13). Catalysed by 5-methyltetrahydrofolate--homocysteine methyltransferase: RO1_22390.

## Reaction sequence 3 (genes listed for only part of it)
1) L-Methionine => S-Adenosyl-L-methionine. Orthophosphate + Diphosphate + S-Adenosyl-L-methionine <=> ATP + L-Methionine + H2O (R00177, EC 2.5.1.6). Catalysed by S-adenosylmethionine synthetase: RO1_36870.
2) S-Adenosyl-L-methionine => S-Adenosyl-L-homocysteine. Reaction R10404. No gene is listed for this step.
3) S-Adenosyl-L-homocysteine => S-Ribosyl-L-homocysteine. S-Adenosyl-L-homocysteine + H2O <=> S-Ribosyl-L-homocysteine + Adenine (R00194, EC 3.2.2.9). Catalysed by adenosylhomocysteine nucleosidase: RO1_22980.
4) S-Ribosyl-L-homocysteine => L-Homocysteine. S-Ribosyl-L-homocysteine <=> (S)-4,5-Dihydroxypentane-2,3-dione + L-Homocysteine (R01291, EC 4.4.1.21). Catalysed by S-ribosylhomocysteine lyase: RO1_22970.
5) L-Homocysteine => L-Cystathionine. Reaction R10305. No gene is listed for this step.
6) L-Cystathionine <=> L-Cysteine. Reaction R01001. No gene is listed for this step.

## Further reactions
* S-Adenosylmethioninamine => 5'-Methylthioadenosine. S-Adenosylmethioninamine + Putrescine <=> 5'-Methylthioadenosine + Spermidine (R01920, EC 2.5.1.16). Catalysed by spermidine synthase: RO1_05610.
* 5'-Methylthioadenosine => 5-Methylthio-D-ribose. 5'-Methylthioadenosine + H2O <=> Adenine + 5-Methylthio-D-ribose (R01401, EC 3.2.2.9). Catalysed by adenosylhomocysteine nucleosidase: RO1_22980.
* S-Methyl-5-thio-D-ribose 1-phosphate <=> S-Methyl-5-thio-D-ribulose 1-phosphate (R04420, EC 5.3.1.23). Catalysed by methylthioribose-1-phosphate isomerase: RO1_38600.
* S-Adenosyl-L-methionine => S-Adenosyl-L-homocysteine. S-Adenosyl-L-methionine + DNA cytosine <=> S-Adenosyl-L-homocysteine + 5-Methylcytosine in DNA (R04858, EC 2.1.1.37). Catalysed by DNA (cytosine-5)-methyltransferase 1: RO1_01720, RO1_23890, RO1_23900, RO1_24320, RO1_42050.
* Methanethiol => L-Methionine. O-Acetyl-L-homoserine + Methanethiol <=> L-Methionine + Acetate (R00651, EC 2.5.1.49). Catalysed by O-acetylhomoserine (thiol)-lyase: RO1_36140, RO1_42300.
* 5'-Methylthioadenosine => 5'-S-Methyl-5'-thioinosine. 5'-Methylthioadenosine + H2O <=> 5'-S-Methyl-5'-thioinosine + Ammonia (R09660, EC 3.5.4.31). Catalysed by 5-methylthioadenosine/S-adenosylhomocysteine deaminase: RO1_10920.
* S-Inosyl-L-homocysteine => S-Adenosyl-L-homocysteine. S-Adenosyl-L-homocysteine + H2O <=> S-Inosyl-L-homocysteine + Ammonia (R00193, EC 3.5.4.28). Catalysed by 5-methylthioadenosine/S-adenosylhomocysteine deaminase: RO1_10920.
* O-Acetyl-L-homoserine => L-Homocysteine. O-Acetyl-L-homoserine + Hydrogen sulfide <=> L-Homocysteine + Acetate (R01287, EC 2.5.1.49). Catalysed by O-acetylhomoserine (thiol)-lyase: RO1_36140, RO1_42300.
* O-Acetyl-L-homoserine => L-Homocysteine. O-Acetyl-L-homoserine + Thiosulfate + Thioredoxin + H+ <=> L-Homocysteine + Sulfite + Thioredoxin disulfide + Acetate (R02026). Catalysed by cystathionine gamma-synthase: RO1_07660; O-acetylhomoserine (thiol)-lyase: RO1_36140, RO1_42300.
* O-Acetyl-L-homoserine => L-Cystathionine. O-Acetyl-L-homoserine + L-Cysteine <=> L-Cystathionine + Acetate (R03217, EC 2.5.1.48). Catalysed by cystathionine gamma-synthase: RO1_07660.
* O-Succinyl-L-homoserine => 2-Oxobutanoate. O-Succinyl-L-homoserine + H2O <=> 2-Oxobutanoate + Succinate + Ammonia (R00999, EC 2.5.1.48). Catalysed by cystathionine gamma-synthase: RO1_07660.
* 2-Oxobutanoate <=> (S)-2-Aminobutanoate. (S)-2-Aminobutanoate + 2-Oxoglutarate <=> 2-Oxobutanoate + L-Glutamate (R10991, EC 2.6.1.42). Catalysed by branched-chain amino acid aminotransferase: RO1_03740.
* O-Succinyl-L-homoserine => L-Homocysteine. O-Succinyl-L-homoserine + Hydrogen sulfide <=> L-Homocysteine + Succinate (R01288, EC 2.5.1.48). Catalysed by cystathionine gamma-synthase: RO1_07660.
* L-Cysteine <=> Pyruvate. L-Cysteine + H2O <=> Hydrogen sulfide + Pyruvate + Ammonia (R00782, EC 4.4.1.13). Catalysed by cysteine-S-conjugate beta-lyase: RO1_12720, RO1_40000.
* 3-Sulfino-L-alanine => 3-Sulfinylpyruvate. 3-Sulfino-L-alanine + 2-Oxoglutarate <=> 3-Sulfinylpyruvate + L-Glutamate (R02619, EC 2.6.1.1). Catalysed by aspartate aminotransferase: RO1_26550.
* Mercaptopyruvate => 3-Mercaptolactate. 3-Mercaptolactate + NAD+ <=> Mercaptopyruvate + NADH + H+ (R03104, EC 1.1.1.27). Catalysed by L-lactate dehydrogenase: RO1_12300, RO1_41870.
* L-Cysteine <=> Mercaptopyruvate. L-Cysteine + 2-Oxoglutarate <=> Mercaptopyruvate + Glutamate (R00896, EC 2.6.1.1). Catalysed by aspartate aminotransferase: RO1_26550.
* L-Cysteate <=> 3-Sulfopyruvate. L-Cysteate + 2-Oxoglutarate <=> 3-Sulfopyruvate + L-Glutamate (R02433, EC 2.6.1.1). Catalysed by aspartate aminotransferase: RO1_26550.
* L-Cystine => Thiocysteine. L-Cystine + H2O <=> Pyruvate + Ammonia + Thiocysteine (R02408, EC 4.4.1.13). Catalysed by cysteine-S-conjugate beta-lyase: RO1_12720, RO1_40000.
* L-Serine => Dehydroalanine. L-Serine <=> Dehydroalanine + H2O (R00590, EC 4.3.1.17). Catalysed by L-serine dehydratase: RO1_42650, RO1_42660.
* O-Phospho-L-serine <=> 3-Phosphonooxypyruvate. O-Phospho-L-serine + 2-Oxoglutarate <=> 3-Phosphonooxypyruvate + L-Glutamate (R04173, EC 2.6.1.52). Catalysed by phosphoserine aminotransferase: RO1_05300.
* 3-Phosphonooxypyruvate <=> 3-Phospho-D-glycerate. 3-Phospho-D-glycerate + NAD+ <=> 3-Phosphonooxypyruvate + NADH + H+ (R01513, EC 1.1.1.95). Catalysed by D-3-phosphoglycerate dehydrogenase / 2-oxoglutarate reductase: RO1_05310.
* O-Phospho-L-serine => L-Cysteine. O-Phospho-L-serine + Hydrogen sulfide <=> L-Cysteine + Orthophosphate (R07274, EC 2.5.1.47). Catalysed by cysteine synthase: RO1_42310.

Name of this pathway: Cysteine and methionine metabolism - Roseburia intestinalis XB6B4
KEGG pathway rix00270
Class: Metabolism > Amino acid metabolism

Cysteine and methionine are sulfur-containing amino acids. Cysteine is synthesized from serine through different pathways in different organism groups. In bacteria and plants, cysteine is converted from serine (via acetylserine) by transfer of hydrogen sulfide. In animals, methionine-derived homocysteine is used as sulfur source and its condensation product with serine (cystathionine) is converted to cysteine. Cysteine is metabolized to pyruvate in multiple routes. Methionine is an essential amino acid, which animals cannot synthesize. In bacteria and plants, methionine is synthesized from aspartate. S-Adenosylmethionine (SAM), synthesized from methionine and ATP, is a methyl group donor in many important transfer reactions including DNA methylation for regulation of gene expression. SAM may also be used to regenerate methionine in the methionine salvage pathway.

## Modules complete in this genome
* Cysteine biosynthesis, serine => cysteine (M00021)
